Organism: Chondromyces apiculatus DSM 436. Proteins placed by automatic annotation (unreviewed entries).

Member: D-alanine--D-alanine ligase (EC 6.3.2.4). Genes: ddl (CAP_8412, A0A017SXM0), ddl (CAP_7588, A0A017SZE6)
  2 D-alanine + ATP = D-alanyl-D-alanine + ADP + phosphate + H(+) [RHEA:11224]
Member: UDP-N-acetylmuramate dehydrogenase (EC 1.3.1.98). Genes: murB (CAP_7353, A0A017T023)
  UDP-N-acetyl-alpha-D-muramate + NADP(+) = UDP-N-acetyl-3-O-(1-carboxyvinyl)-alpha-D-glucosamine + NADPH + H(+) [RHEA:12248]
Member: glutamate racemase (EC 5.1.1.3). Genes: murI (CAP_5575, A0A017T302)
  L-glutamate = D-glutamate [RHEA:12813]
Member: UDP-N-acetylmuramoyl-L-alanine--D-glutamate ligase (EC 6.3.2.9). Genes: murD (CAP_7159, A0A017SZI9)
  UDP-N-acetyl-alpha-D-muramoyl-L-alanine + D-glutamate + ATP = UDP-N-acetyl-alpha-D-muramoyl-L-alanyl-D-glutamate + ADP + phosphate + H(+) [RHEA:16429]
Member: UDP-N-acetylglucosamine 1-carboxyvinyltransferase (EC 2.5.1.7). Genes: murA (CAP_2392, A0A017T9I0)
  phosphoenolpyruvate + UDP-N-acetyl-alpha-D-glucosamine = UDP-N-acetyl-3-O-(1-carboxyvinyl)-alpha-D-glucosamine + phosphate [RHEA:18681]
Member: UDP-N-acetylmuramate--L-alanine ligase (EC 6.3.2.8). Genes: murC (CAP_7156, A0A017T0J3)
  UDP-N-acetyl-alpha-D-muramate + L-alanine + ATP = UDP-N-acetyl-alpha-D-muramoyl-L-alanine + ADP + phosphate + H(+) [RHEA:23372]
Member: UDP-N-acetylmuramoyl-L-alanyl-D-glutamate--2,6-diaminopimelate ligase (EC 6.3.2.13). Genes: murE (CAP_7161, A0A017T0J9)
  UDP-N-acetyl-alpha-D-muramoyl-L-alanyl-D-glutamate + meso-2,6-diaminopimelate + ATP = UDP-N-acetyl-alpha-D-muramoyl-L-alanyl-gamma-D-glutamyl-meso-2,6-diaminopimelate + ADP + phosphate + H(+) [RHEA:23676]
Member: peptidoglycan glycosyltransferase (EC 2.4.99.28). Genes: CAP_6738 (A0A017T1Y6), CAP_3441 (A0A017T903), CAP_4959 (A0A017TGB8)
  [GlcNAc-(1->4)-Mur2Ac(oyl-L-Ala-gamma-D-Glu-L-Lys-D-Ala-D-Ala)](n)-di-trans,octa-cis-undecaprenyl diphosphate + beta-D-GlcNAc-(1->4)-Mur2Ac(oyl-L-Ala-gamma-D-Glu-L-Lys-D-Ala-D-Ala)-di-trans,octa-cis-undecaprenyl diphosphate = [GlcNAc-(1->4)-Mur2Ac(oyl-L-Ala-gamma-D-Glu-L-Lys-D-Ala-D-Ala)](n+1)-di-trans,octa-cis-undecaprenyl diphosphate + di-trans,octa-cis-undecaprenyl diphosphate + H(+) [RHEA:23708]
Member: UDP-N-acetylmuramoyl-tripeptide--D-alanyl-D-alanine ligase (EC 6.3.2.10). Genes: murF (CAP_9049, A0A017SWR8)
  D-alanyl-D-alanine + UDP-N-acetyl-alpha-D-muramoyl-L-alanyl-gamma-D-glutamyl-meso-2,6-diaminopimelate + ATP = UDP-N-acetyl-alpha-D-muramoyl-L-alanyl-gamma-D-glutamyl-meso-2,6-diaminopimeloyl-D-alanyl-D-alanine + ADP + phosphate + H(+) [RHEA:28374]
Member: phospho-N-acetylmuramoyl-pentapeptide-transferase (EC 2.7.8.13). Genes: mraY (CAP_7160, A0A017SZH2)
  UDP-N-acetyl-alpha-D-muramoyl-L-alanyl-gamma-D-glutamyl-meso-2,6-diaminopimeloyl-D-alanyl-D-alanine + di-trans,octa-cis-undecaprenyl phosphate = di-trans,octa-cis-undecaprenyl diphospho-N-acetyl-alpha-D-muramoyl-L-alanyl-D-glutamyl-meso-2,6-diaminopimeloyl-D-alanyl-D-alanine + UMP [RHEA:28386]
Member: undecaprenyldiphospho-muramoylpentapeptide beta-N-acetylglucosaminyltransferase (EC 2.4.1.227). Genes: murG (CAP_7157, A0A017T1D8)
  di-trans,octa-cis-undecaprenyl diphospho-N-acetyl-alpha-D-muramoyl-L-alanyl-D-glutamyl-meso-2,6-diaminopimeloyl-D-alanyl-D-alanine + UDP-N-acetyl-alpha-D-glucosamine = di-trans,octa-cis-undecaprenyl diphospho-[N-acetyl-alpha-D-glucosaminyl-(1->4)]-N-acetyl-alpha-D-muramoyl-L-alanyl-D-glutamyl-meso-2,6-diaminopimeloyl-D-alanyl-D-alanine + UDP + H(+) [RHEA:31227]
Other members. Genes: CAP_8938 (A0A017SV47), CAP_0884 (A0A017SVM1), CAP_7938 (A0A017SXC5), CAP_8077 (A0A017SZ01), CAP_6424 (A0A017T0Q3), CAP_6254 (A0A017T1Y7), CAP_6364 (A0A017T312), CAP_3827 (A0A017T873), CAP_3081 (A0A017T8H7), CAP_3571 (A0A017T9C4), CAP_1788 (A0A017TBJ9), CAP_0215 (A0A017TEX7), CAP_6936 (A0A017TF91), murJ (CAP_6933, A0A017TH08), CAP_2660 (A0A017THR9)

Pathway: peptidoglycan biosynthesis (cell wall biogenesis) in Chondromyces apiculatus DSM 436.
